UDP-alpha-D-glucuronate biosynthesis in Stenotrophomonas ginsengisoli

Class: Nucleotide-sugar biosynthesis. Proteins placed by automatic annotation (unreviewed entries).

Sub-pathway: UDP-alpha-D-glucuronate from UDP-alpha-D-glucose
Step 1 of 1: UDP-glucose 6-dehydrogenase (EC 1.1.1.22). Genes: ABB30_00640 (A0A0R0DAU3)
  UDP-alpha-D-glucose + 2 NAD(+) + H2O = UDP-alpha-D-glucuronate + 2 NADH + 3 H(+) [RHEA:23596]
